# Protein homeostasis > ubiquitin-proteasome system > ubiquitin-fold protein conjugation > ubiquitin conjugation (ubiquitylation) > ubiquitin-ligase E3 activities > RING-domain E3 ligase activities > RING-H2-class ligase activities > ubiquitin protein ligase (RFI2)

Organism: Tripterygium wilfordii
Source: MapMan bin assignment (PLAZA 5.0)

Genes assigned to this bin (5):
TWI23G1185, TWI36G1062, TWI56G0125, TWI59G0139, TWI73G0262

Identifier: 19.2.2.1.4.3.3.6
Parent bin: Protein homeostasis > ubiquitin-proteasome system > ubiquitin-fold protein conjugation > ubiquitin conjugation (ubiquitylation) > ubiquitin-ligase E3 activities > RING-domain E3 ligase activities > RING-H2-class ligase activities
